A KEGG organism pathway
Organism: Hydrogenophaga taeniospiralis (Prokaryotes > Bacteria > Betaproteobacteria > Hydrogenophaga)
Derived from the reference map by orthology, which does not show that the pathway is active here.

[Genes]
KI616_26225: fimbrial biogenesis outer membrane usher protein [K07347]
KI616_08370: TolC family outer membrane protein [K12340]

Name of this pathway: Pertussis - Hydrogenophaga taeniospiralis
KEGG pathway htn05133
Class: Human Diseases > Infectious disease: bacterial

Pertussis, also known as whooping cough, is an acute respiratory infectious disease caused by a bacteria called Bordetella Pertussis. The characteristic symptoms are paroxysmal cough, inspiratory wheezing and post-tussive vomiting. Following the inhalation of respiratory secretions from an infected individual, bacteria enter the upper respiratory tract and adhere to epithelial cells. Several adhesion factors have been implicated: the filamentous hemagglutinin (FHA), fimbriae, and pertactin (Prn). Pertussis toxin (Ptx) and adenylate cyclase toxin (ACT) have been identified so far as major protein toxins of B. pertussis. PTX is a hexameric AB5-type exotoxin. Catalytic A subunit catalyzes the ADP-ribosylation of the Gi subunits of the heterotrimeric G protein, then inhibits multiple downstream pathways. ACT is able to penetrate the cytoplasmic membrane of host cells and becomes activated through the cleavage and the binding of calmodulin (CaM). Activated ACT converts ATP to cyclic AMP and subverts cellular signaling pathways.
